Organism: Aramus guarauna. Proteins placed by automatic annotation (unreviewed entries).

Sub-pathway: CTP from cytidine
Step 1 of 3: uridine/cytidine kinase (EC 2.7.1.48). Genes: Uck2 (ARAGUA_R05529, A0A7L1SPN2), Uck1 (ARAGUA_R10533, A0A7L1SQV6), Uckl1_1 (ARAGUA_R07482, A0A7L1T691)
  uridine + ATP = UMP + ADP + H(+) [RHEA:16825]
  cytidine + ATP = CMP + ADP + H(+) [RHEA:24674]

Pathway: CTP biosynthesis via salvage pathway (pyrimidine metabolism) in Aramus guarauna.
